Organism: Actinidia chinensis
Source: MapMan bin assignment (PLAZA 5.0)

Genes assigned to this bin (1):
- Actinidia12766

MapMan bin: Amino acid metabolism > degradation > cysteine > mercaptopyruvate sulfurtransferase
Identifier: 4.2.6.1
Parent bin: Amino acid metabolism > degradation > cysteine
